One subsystem of Gut microbiome atlas model msp_0933, a genome-scale metabolic model of unclassified Blautia (metagenomic species pangenome msp_0933): 11 reactions.
The model file names no subsystems; reactions are grouped by the subsystem or pathway that their identifiers have in BiGG, VMH, KEGG or MetaCyc, so a group may be only a fragment of its pathway.

1. 5'-deoxy-5-fluorocytidine aminohydrolase, EC 3.5.4.5
   NH3 + Doxifluridine -> H2O + H+ + 5'-Deoxy-5-fluorocytidine  (cytosol)

2. 5,6-dihydro-5-fluorouracil amidohydrolase, EC 3.5.2.2
   H2O + 5-Fluorodihydrouracil -> H+ + 2-Fluoro-3-ureidopropionic acid  (cytosol)

3. 5-fluorouridine:phosphate alpha-D-ribosyltransferase, EC 2.4.2.3
   Ribose 1-phosphate + 5-FU <-> Phosphate + H+ + 5-Fluorouridine  (cytosol)

4. ATP:5-fluorouridine 5'-phosphotransferase, EC 2.7.1.48
   ATP + 5-Fluorouridine <-> ADP + 5-Fluorouridine monophosphate  (cytosol)

5. 5-fluorouridine monophosphate:diphosphate, EC 2.4.2.10
   PRPP + 5-FU -> PPi + 5-Fluorouridine monophosphate  (cytosol)

6. 6-thioinosine 5'-monophosphate:diphosphate, EC 2.4.2.8
   PRPP + Mercaptopurine <-> PPi + 6-Thioinosine 5'-monophosphate  (cytosol)

7. 6-thioinosine 5'-monophosphate:NAD+ oxidoreductase, EC 1.1.1.205
   H2O + NAD + 6-Thioinosine 5'-monophosphate <-> NADH + H+ + 6-Thioxanthine 5'-monophosphate  (cytosol)

8. 6-methylthiopurine 5'-monophosphate ribonucleotide:diphosphate, EC 2.4.2.8
   PRPP + 6-Methylmercaptopurine -> PPi + 6-Methylthioinosine-5'-monophosphate  (cytosol)

9. 6-thioguanosine monophosphate:diphosphate, EC 2.4.2.8
   PRPP + Thioguanine <-> PPi + 6-Thioguanosine monophosphate  (cytosol)

10. 6-thioxanthine 5'-monophosphate:L-glutamine amido-ligase, EC 6.3.5.2
   PPi + AMP + L-Glutamate + H+ + 6-Thioguanosine monophosphate -> H2O + ATP + L-Glutamine + 6-Thioxanthine 5'-monophosphate  (cytosol)

11. SN38 glucuronide glucuronosohydrolase, EC 3.2.1.31
   H2O + SN-38G -> Glucuronate + SN-38  (cytosol)

Subsystem: Drug metabolism - other enzymes